Squalene and cholesterol synthesis in Edwardsiella tarda EIB202
Subsystem of AGORA2 Edwardsiella tarda EIB202, a genome-scale metabolic model of Edwardsiella tarda EIB202, version 2.01. It holds 4 reactions and 6 genes.

1. Diphosphomevalonate Decarboxylase, Cytosol (DPMVDc)
   (R)-5-Diphosphomevalonate + ATP => ADP + CO2 + Isopentenyl diphosphate + phosphate  (cytosol)
   Genes: hemE [WP_012847058.1]

2. Isopentenyl-Diphosphate D-Isomerase (IPDDI), EC 5.3.3.2
   Isopentenyl diphosphate <=> Dimethylallyl diphosphate  (cytosol)
   Genes: idi [WP_012850198.1] or ETAE_RS15885

3. (2E,6E)-farnesyl-diphosphate diphosphate-lyase(alpha-farnesene-forming) (FDPDPL)
   Farnesyl diphosphate <=> alpha-Farnesene + Diphosphate  (cytosol)
   Genes: aroC [WP_012849274.1] or ETAE_RS11320

4. Mevalonate Kinase (ATP) Cytosol (MEVK1c)
   ATP + (R)-mevalonate => (R)-5-phosphonatomevalonate(3-) + ADP + H+  (cytosol)
   Genes: mak [WP_012847939.1]

Genes: hemE, aroC, ETAE_RS11320, idi, ETAE_RS15885, mak